CDP-diacylglycerol biosynthesis in Spodoptera exigua

Class: Phospholipid metabolism. Proteins placed by automatic annotation (unreviewed entries).

Sub-pathway: CDP-diacylglycerol from sn-glycerol 3-phosphate
Step 3 of 3: phosphatidate cytidylyltransferase (EC 2.7.7.41). Genes: HW555_007058 (A0A835GDD5), HW555_007985 (A0A835L354), HW555_007986 (A0A835L8B6)
  a 1,2-diacyl-sn-glycero-3-phosphate + CTP + H(+) = a CDP-1,2-diacyl-sn-glycerol + diphosphate [RHEA:16229]
